Target: CC2D2A
Organism: Homo sapiens
Evidence: text mining, prediction, high-throughput screens or automatic expansion of pathway diagrams; not curated as such by hand
Identifier: Q9P2K1
Protein name: Coiled-coil and C2 domain-containing protein 2A

Text-mined or predicted regulation:
Transcription factors without a cited paper, each regulates transcription of CC2D2A: ATF4 [JASPAR, ReMap, DoRothEA confidence C]; CEBPA, CTCF, E2F1, FOXA1, GATA3, MITF, STAT1, TFAP2C [PAZAR, DoRothEA confidence D]; FOXJ2 [HOCOMOCO, JASPAR, ReMap, DoRothEA confidence C]; PAX6, SATB1, ZNF24, ZNF584 [ReMap, DoRothEA confidence D]